DTTP biosynthesis in Deinococcus indicus

Class: Pyrimidine metabolism. Proteins placed by automatic annotation (unreviewed entries).

Member: thymidylate synthase (EC 2.1.1.45). Genes: thyA (CBQ26_12625, A0A246BJ37)
  dUMP + (6R)-5,10-methylene-5,6,7,8-tetrahydrofolate = 7,8-dihydrofolate + dTMP [RHEA:12104]
